# Butanoate metabolism - Poseidonibacter parvus
KEGG pathway alp00650
Organism: Poseidonibacter parvus (Prokaryotes > Bacteria > Campylobacterota > Poseidonibacter)
Projected from a reference pathway through KEGG orthologs, so not all of it need apply to this organism.
Class: Metabolism > Carbohydrate metabolism

Reactions:
- Succinate <=> Fumarate. Quinone + Succinate <=> Hydroquinone + Fumarate (R02164, EC 1.3.5.1). Catalysed by succinate dehydrogenase flavoprotein subunit: LPB137_12020; succinate dehydrogenase flavoprotein subunit: LPB137_00325; succinate dehydrogenase iron-sulfur subunit: frdB (LPB137_12025); succinate dehydrogenase subunit C: LPB137_12015.
- Pyruvate => (S)-2-Acetolactate. (S)-2-Acetolactate + CO2 <=> 2 Pyruvate (R00226, EC 2.2.1.6). Catalysed by acetolactate synthase I/II/III large subunit: LPB137_13775, LPB137_07535; acetolactate synthase I/III small subunit: LPB137_07530.
- Pyruvate => Acetyl-CoA. 2 Reduced ferredoxin + Acetyl-CoA + CO2 + 2 H+ <=> 2 Oxidized ferredoxin + Pyruvate + CoA (R01196, EC 1.2.7.1, 1.2.7.11). Catalysed by pyruvate ferredoxin oxidoreductase alpha subunit: LPB137_01015; pyruvate ferredoxin oxidoreductase beta subunit: LPB137_01010; pyruvate ferredoxin oxidoreductase delta subunit: porD (LPB137_01020); 2-oxoglutarate/2-oxoacid ferredoxin oxidoreductase subunit alpha: LPB137_09550; 2-oxoglutarate/2-oxoacid ferredoxin oxidoreductase subunit beta: LPB137_09555.
- Glutaconyl-1-CoA => Crotonoyl-CoA. Glutaconyl-1-CoA <=> Crotonoyl-CoA + CO2 (R03028, EC 1.3.8.6, 7.2.4.5). Catalysed by carboxybiotin decarboxylase: LPB137_07310.
